DTTP biosynthesis in Paenibacillus lemnae

Class: Pyrimidine metabolism. Proteins placed by automatic annotation (unreviewed entries).

Member: thymidylate synthase (EC 2.1.1.45). Genes: thyA (HII30_09160, A0A848M5Q6)
  dUMP + (6R)-5,10-methylene-5,6,7,8-tetrahydrofolate = 7,8-dihydrofolate + dTMP [RHEA:12104]
